L-phenylalanine biosynthesis in Sporomusa ovata

Class: Amino-acid biosynthesis. Proteins placed by automatic annotation (unreviewed entries).

Sub-pathway: phenylpyruvate from prephenate
Step 1 of 1: prephenate dehydratase (EC 4.2.1.51). Genes: SpAn4DRAFT_0753 (A0A0U1L3M1)
  prephenate + H(+) = 3-phenylpyruvate + CO2 + H2O [RHEA:21648]
